Pectin degradation in Pluralibacter gergoviae

Class: Glycan metabolism. Proteins placed by automatic annotation (unreviewed entries).

Sub-pathway: 2-dehydro-3-deoxy-D-gluconate from pectin
Step 4 of 5: 5-dehydro-4-deoxy-D-glucuronate isomerase (EC 5.3.1.17). Genes: kduI (ABW06_04600, A0A0J5P3Y1)
  5-dehydro-4-deoxy-D-glucuronate = 3-deoxy-D-glycero-2,5-hexodiulosonate [RHEA:23896]
